Organism: Rattus norvegicus

Receptors in cell-cell communication lists:
1. Fgfr1 (Fibroblast growth factor receptor 1): listed by ConnectomeDB2025; inferred from the human pair; PMID 16597617
2. Fgfr2: listed by ConnectomeDB2025; inferred from the human pair; PMID 16597617
3. Fgfr3: listed by ConnectomeDB2025; inferred from the human pair; PMID 15781473, 16597617
4. Fgfr4 (Fibroblast growth factor receptor 4): listed by ConnectomeDB2025; inferred from the human pair; PMID 16597617
5. Glg1 (Golgi apparatus protein 1): listed by ConnectomeDB2025; inferred from the human pair; PMID 20023171

Ligand: Fgf18
Protein name: Fibroblast growth factor 18